Organism: Selaginella moellendorffii
Source: MapMan bin assignment (PLAZA 5.0)

Genes assigned to this bin (1):
- SMO331G0070

MapMan bin: RNA processing > organelle machinery > RNA modification > tRNA modification > MnmA pathway > tRNA thiouridylase
Identifier: 16.11.3.1.1.1
Parent bin: RNA processing > organelle machinery > RNA modification > tRNA modification > MnmA pathway
